Organism: Asparagus officinalis
Source: MapMan bin assignment (PLAZA 5.0)

Component (3):
evm.TU.AsparagusV1_05.485.V1.1, evm.TU.AsparagusV1_08.107.V1.1, evm.TU.AsparagusV1_09.1082.V1.1

E2 component Ubc7/13/14 (4):
evm.TU.AsparagusV1_08.3477.V1.1, evm.TU.AsparagusV1_07.231.V1.1, evm.TU.AsparagusV1_08.1628.V1.1, evm.TU.AsparagusV1_02.158.V1.1

Adaptor component HRD3 (3):
evm.TU.AsparagusV1_03.1505.V1.1, evm.TU.AsparagusV1_03.1506.V1.1, evm.TU.AsparagusV1_02.971.V1.1

Substrate recruitment component OS9 (1):
evm.TU.AsparagusV1_05.3323.V1.1

Plant-specific component EBS7 (1):
evm.TU.AsparagusV1_05.3540.V1.1

Plant-specific component PAWH (1):
evm.TU.AsparagusV1_05.102.V1.1

MapMan bin: Protein homeostasis > ubiquitin-proteasome system > membrane-associated protein degradation > ER-associated protein degradation (ERAD) > HRD1 E3 ubiquitin ligase complex
Identifier: 19.2.4.2.1
Parent bin: Protein homeostasis > ubiquitin-proteasome system > membrane-associated protein degradation > ER-associated protein degradation (ERAD)
Child terms with annotated genes: Protein homeostasis > ubiquitin-proteasome system > membrane-associated protein degradation > ER-associated protein degradation (ERAD) > HRD1 E3 ubiquitin ligase complex > E3 ubiquitin ligase component HRD1 (3); Protein homeostasis > ubiquitin-proteasome system > membrane-associated protein degradation > ER-associated protein degradation (ERAD) > HRD1 E3 ubiquitin ligase complex > E2 ubiquitin-conjugating component Ubc7/13/14 (4); Protein homeostasis > ubiquitin-proteasome system > membrane-associated protein degradation > ER-associated protein degradation (ERAD) > HRD1 E3 ubiquitin ligase complex > adaptor protein component HRD3 (3); Protein homeostasis > ubiquitin-proteasome system > membrane-associated protein degradation > ER-associated protein degradation (ERAD) > HRD1 E3 ubiquitin ligase complex > substrate recruitment component OS9 (1); Protein homeostasis > ubiquitin-proteasome system > membrane-associated protein degradation > ER-associated protein degradation (ERAD) > HRD1 E3 ubiquitin ligase complex > associated plant-specific component EBS7 (1); Protein homeostasis > ubiquitin-proteasome system > membrane-associated protein degradation > ER-associated protein degradation (ERAD) > HRD1 E3 ubiquitin ligase complex > associated plant-specific component PAWH (1)
